Organism: Punica granatum
Source: MapMan bin assignment (PLAZA 5.0)

Genes assigned to this bin (1):
- PGR031G3010

MapMan bin: DNA damage response > nucleotide excision repair (NER) > multi-functional TFIIh complex > core module > subunit TFB5
Identifier: 14.6.3.2.7
Parent bin: DNA damage response > nucleotide excision repair (NER) > multi-functional TFIIh complex > core module
